Tyrosine metabolism - Oryza sativa japonica (Japanese rice)
KEGG pathway osa00350
Organism: Oryza sativa japonica (Japanese rice) (Eukaryotes > Plants > Monocots > Grass family)
Projected from a reference pathway through KEGG orthologs, so not all of it need apply to this organism.
Class: Metabolism > Amino acid metabolism

## Tyrosine degradation, tyrosine => homogentisate (module M00044, complete in this genome)
(1) L-Tyrosine <=> 3-(4-Hydroxyphenyl)pyruvate. L-Tyrosine + 2-Oxoglutarate <=> 3-(4-Hydroxyphenyl)pyruvate + L-Glutamate (R00734, EC 2.6.1.1, 2.6.1.5, 2.6.1.9). Catalysed by aspartate aminotransferase, chloroplastic: 4331017; tyrosine aminotransferase: 4329098, 4329101, 4340970, 4350712, 4351017; histidinol-phosphate aminotransferase: 4330482; aspartate aminotransferase, cytoplasmic: 4325621; aspartate aminotransferase, mitochondrial: 4328828, 4341252; bifunctional aspartate aminotransferase and glutamate/aspartate-prephenate aminotransferase: 4324941.
(2) 3-(4-Hydroxyphenyl)pyruvate => Homogentisate. 3-(4-Hydroxyphenyl)pyruvate + Oxygen <=> Homogentisate + CO2 (R02521, EC 1.13.11.27). Catalysed by 4-hydroxyphenylpyruvate dioxygenase: P0669G09.6 (4328425).
(3) Homogentisate => 4-Maleylacetoacetate. Homogentisate + Oxygen <=> 4-Maleylacetoacetate (R02519, EC 1.13.11.5). Catalysed by homogentisate 1,2-dioxygenase: HGO (4339844).
(4) 4-Maleylacetoacetate <=> 4-Fumarylacetoacetate (R03181, EC 5.2.1.2). Catalysed by maleylacetoacetate isomerase: gst2 (4329692), 4351775, 4351776, 9266826.
(5) 4-Fumarylacetoacetate => Acetoacetate + Fumarate. Acetoacetate + Fumarate <=> 4-Fumarylacetoacetate + H2O (R01364, EC 3.7.1.2). Catalysed by fumarylacetoacetase: 4328618.

## Further reactions
* 3,4-Dihydroxy-L-phenylalanine => Dopamine. 3,4-Dihydroxy-L-phenylalanine <=> Dopamine + CO2 (R02080, EC 4.1.1.28). Catalysed by aromatic-L-amino-acid/L-tryptophan decarboxylase: TDC2 (4343080), 4344636, 4344637, 4348564.
* L-Tyrosine => 3,4-Dihydroxy-L-phenylalanine. Oxygen + 2 L-Tyrosine <=> 2 3,4-Dihydroxy-L-phenylalanine (R00031, EC 1.10.3.1). Catalysed by polyphenol oxidase: 4337055, 9271853.
* 3,4-Dihydroxy-L-phenylalanine => Dopaquinone. Oxygen + 2 3,4-Dihydroxy-L-phenylalanine <=> 2 Dopaquinone + 2 H2O (R00045, EC 1.10.3.1). Catalysed by polyphenol oxidase: 4337055, 9271853.
* L-Tyrosine => Tyramine. L-Tyrosine <=> Tyramine + CO2 (R00736, EC 4.1.1.28). Catalysed by aromatic-L-amino-acid/L-tryptophan decarboxylase: TDC2, 4344636, 4344637, 4348564.
* Tyramine => 4-Hydroxyphenylacetaldehyde. Tyramine + H2O + Oxygen <=> 4-Hydroxyphenylacetaldehyde + Ammonia + Hydrogen peroxide (R02382, EC 1.4.3.21). Catalysed by primary-amine oxidase: 107276105, 4335335, 4336153, 4340945, 4340946, 4343673.
* 3-Fumarylpyruvate => Pyruvate + Fumarate. 3-Fumarylpyruvate + H2O <=> Fumarate + Pyruvate (R01085, EC 3.7.1.5). Catalysed by acylpyruvate hydrolase: 4334655, 9266575.
* L-Tyrosine => Dopaquinone. 3,4-Dihydroxy-L-phenylalanine + L-Tyrosine + Oxygen <=> Dopaquinone + 3,4-Dihydroxy-L-phenylalanine + H2O (R02078, EC 1.10.3.1). Catalysed by polyphenol oxidase: 4337055, 9271853.
* 3-(4-Hydroxyphenyl)pyruvate <=> 2-Hydroxy-3-(4-hydroxyphenyl)propenoate (R03342, EC 5.3.2.1). Catalysed by phenylpyruvate tautomerase: 4341957, 4349563, 4351273.
* Dopamine => 3,4-Dihydroxyphenylacetaldehyde. Dopamine + H2O + Oxygen <=> 3,4-Dihydroxyphenylacetaldehyde + Ammonia + Hydrogen peroxide (R04300, EC 1.4.3.21). Catalysed by primary-amine oxidase: 107276105, 4335335, 4336153, 4340945, 4340946, 4343673.
* 3,4-Dihydroxyphenylethyleneglycol <=> 3,4-Dihydroxymandelaldehyde. 3,4-Dihydroxyphenylethyleneglycol + NAD+ <=> 3,4-Dihydroxymandelaldehyde + NADH + H+ (R04880, EC 1.1.1.1). Catalysed by alcohol dehydrogenase: 4330090, 4348152; S-(hydroxymethyl)glutathione dehydrogenase / alcohol dehydrogenase: FALDH (4331130), 4331893, 4331894, 4343942; alcohol dehydrogenase class-P: 4330090, 4348152, ADH1 (4350053), adh2 (4350054), 4350055.

## Compounds on the reference map, across all species
Pyruvate; Succinate; L-Tyrosine; Fumarate; Phenol; Acetoacetate; Succinate semialdehyde; 3,4-Dihydroxy-L-phenylalanine; Tyramine; Hydroquinone; Homogentisate; L-Noradrenaline; 2,5-Dihydroxybenzoate; 4-Hydroxyphenylacetate; L-Adrenaline; 4-Coumarate; Dopaquinone; 4-Maleylacetoacetate; 3,5-Diiodo-L-tyrosine; 4-Fumarylacetoacetate; 3,4-Dihydroxyphenylacetate; 3-(4-Hydroxyphenyl)pyruvate; Maleic acid; L-Dopachrome; Thyroxine; Rosmarinate; Maleylpyruvate; N-Methyltyramine; Triiodothyronine; 3-Fumarylpyruvate; 3-Iodo-L-tyrosine; 2-Oxohept-3-enedioate; 4-Chlorophenylacetate; Dopamine; 4-Hydroxyphenylacetaldehyde; (R)-3-(4-Hydroxyphenyl)lactate; 3,4-Dihydroxyphenylacetaldehyde; 3-(3,4-Dihydroxyphenyl)pyruvate; 5-Carboxy-2-oxohept-3-enedioate; 5,6-Dihydroxyindole-2-carboxylate; 5-Carboxymethyl-2-hydroxymuconate; 3-Amino-3-(4-hydroxyphenyl)propanoate; 2-Hydroxy-5-carboxymethylmuconate semialdehyde; 4-(L-Alanin-3-yl)-2-hydroxy-cis,cis-muconate 6-semialdehyde; 5-(L-Alanin-3-yl)-2-hydroxy-cis,cis-muconate 6-semialdehyde; 4-Hydroxyphenylacetyl-CoA; 2-Hydroxy-3-(4-hydroxyphenyl)propenoate; 3,4-Dihydroxyphenylethyleneglycol; 3,4-Dihydroxymandelaldehyde; 5,6-Dihydroxyindole; Indole-5,6-quinone; 3,4-Dihydroxymandelate; 3-Methoxy-4-hydroxyphenylacetaldehyde; Homovanillate; 3-Methoxy-4-hydroxyphenylglycolaldehyde; 3-Methoxy-4-hydroxymandelate; Gentisate aldehyde; 3-Methoxytyramine; L-Metanephrine; L-Normetanephrine; 3-Hydroxyphenylacetate; 3-Methoxy-4-hydroxyphenylethyleneglycol; 4-Hydroxyphenylacetylglutamic acid; p-Hydroxyphenylacetylglycine; 2-Hydroxyhepta-2,4-dienedioate; 2-Carboxy-2,3-dihydro-5,6-dihydroxyindole; 4-Hydroxyphenylethanol; Salidroside; Stizolobate; Stizolobinate; Hordenine; 2,4-Dihydroxyhept-2-enedioate; 3,4-Dihydroxyphenylpropanoate; Cysteinyldopa; Phaeomelanin; Eumelanin; 5,6-Indolequinone-2-carboxylic acid; (R)-3-(3,4-Dihydroxyphenyl)lactate; Atromentin

## Modules complete in this genome
* Tyrosine degradation, tyrosine => homogentisate (M00044)

## Related pathways
* Citrate cycle (TCA cycle); Phenylalanine metabolism; Phenylalanine, tyrosine and tryptophan biosynthesis; Pyruvate metabolism; Butanoate metabolism; Phenylpropanoid biosynthesis; Isoquinoline alkaloid biosynthesis

## References
* Prieto MA et al. Molecular characterization of the 4-hydroxyphenylacetate catabolic pathway of Escherichia coli W: engineering a mobile aromatic degradative cluster. J Bacteriol 178:111-20 (1996) PMID:8550403
* Sparnins VL and Dagley S. Alternative routes of aromatic catabolism in Pseudomonas acidovorans and Pseudomonas putida: gallic acid as a substrate and inhibitor of dioxygenases. J Bacteriol 124:1374-81 (1975) PMID:1194238
* Ito S and Wakamatsu K. Chemistry of mixed melanogenesis--pivotal roles of dopaquinone. Photochem Photobiol 84:582-92 (2008) doi:10.1111/j.1751-1097.2007.00238.x
* Olivares C et al. The 5,6-dihydroxyindole-2-carboxylic acid (DHICA) oxidase activity of human tyrosinase. Biochem J 354:131-9 (2001) doi:10.1042/bj3540131
